Ribosome biogenesis in eukaryotes - Kingella oralis
KEGG pathway koa03008
Organism: Kingella oralis (Prokaryotes > Bacteria > Betaproteobacteria > Kingella)
Projected from a reference pathway through KEGG orthologs, so not all of it need apply to this organism.
Only part of this genome's gene assignments is listed here.
Class: Genetic Information Processing > Translation

Ribosomes are the cellular factories responsible for making proteins. In eukaryotes, ribosome biogenesis involves the production and correct assembly of four rRNAs and about 80 ribosomal proteins. It requires hundreds of factors not present in the mature particle. In the absence of these proteins, ribosome biogenesis is stalled and cell growth is terminated even under optimal growth conditions. The primary pre-rRNA transcript is assembled into the 90S pre-ribosome, which contains both 40S and 60S assembly factors. Within this complex, the pre-rRNA is cleaved. pre-60S ribosomes are subjected to several sequential processing steps in the nucleoplasm involving numerous assembly intermediates before it is exported to the cytoplasm and matured into the 60S ribosomal subunit. The pre-40S ribosome is matured to the small ribosomal subunit in the cytoplasm by cleavage.

Genes:
  rnc (H3L93_04820): ribonuclease III [K03685; EC 3.1.26.3]
  orn (H3L93_10185): oligoribonuclease [K13288; EC 3.1.-.-]
